Pentose and glucuronate interconversions - Paracoccus aminophilus
KEGG pathway pami00040
Organism: Paracoccus aminophilus (Prokaryotes > Bacteria > Alphaproteobacteria > Paracoccus)
Genes are placed on KEGG's reference pathway by orthology. The organism may not use every step.
Class: Metabolism > Carbohydrate metabolism

## Reactions
UDP-glucose <=> UDP-glucuronate. UDP-glucose + H2O + 2 NAD+ <=> UDP-glucuronate + 2 NADH + 2 H+ (R00286, EC 1.1.1.22). Catalysed by UDPglucose 6-dehydrogenase: JCM7686_0116.
D-Glucose 1-phosphate => UDP-glucose. UTP + D-Glucose 1-phosphate <=> Diphosphate + UDP-glucose (R00289, EC 2.7.7.9). Catalysed by UTP--glucose-1-phosphate uridylyltransferase: JCM7686_3031.
D-Xylose => D-Xylonolactone. D-Xylose + NAD+ <=> D-Xylonolactone + NADH + H+ (R01429, EC 1.1.1.175). Catalysed by D-xylose 1-dehydrogenase: JCM7686_2798.
D-Xylonate <=> 2-Dehydro-3-deoxy-D-xylonate. D-Xylonate <=> 2-Dehydro-3-deoxy-D-xylonate + H2O (R02429, EC 4.2.1.82). Catalysed by xylonate dehydratase: JCM7686_3315.
2,5-Dioxopentanoate => 2-Oxoglutarate. 2,5-Dioxopentanoate + NADP+ + H2O <=> 2-Oxoglutarate + NADPH + H+ (R00264, EC 1.2.1.26). Catalysed by 2,5-dioxopentanoate dehydrogenase: JCM7686_0117.
D-Ribulose 5-phosphate <=> D-Xylulose 5-phosphate (R01529, EC 5.1.3.1). Catalysed by ribulose-phosphate 3-epimerase: JCM7686_2973.
D-Ribulose <=> D-Ribulose 5-phosphate. ATP + D-Ribulose <=> ADP + D-Ribulose 5-phosphate (R01526, EC 2.7.1.47). Catalysed by D-ribulokinase: JCM7686_pAMI5p221.
Ribitol <=> D-Ribulose. Ribitol + NAD+ <=> D-Ribulose + NADH + H+ (R01895, EC 1.1.1.56). Catalysed by ribitol 2-dehydrogenase: JCM7686_pAMI5p222.
